Organism: Rattus norvegicus (translated from human by orthology)

Regulation collected from pathway and interaction resources:
1. A0A0G2JSI8 regulates transcription of [this gene product] [HTRIdb; PMID 20610535]
2. Binding partners, no direction known: A6I9N4 [HuRI, IntAct; PMID 32296183]; A6KM92 [HINT, HPRD, HuRI, IntAct, SPIKE; PMID 12963728, 15647280, 16230350, 33961781, 25416956, 32296183, 17145710]; Cdr2 [HPRD, IntAct, Lit-BM-17, SPIKE; PMID 11988016, 17145710]; Cep55 [HuRI, IntAct; PMID 25416956, 32296183]; Ddit4l [HuRI, IntAct; PMID 25416956, 32296183]; Hdac1 [HPRD, SPIKE; PMID 14506250, 17145710]; Rb1 [HPRD, SPIKE; PMID 14506250, 17145710]; Vps72 [HINT, SPIKE; PMID 15647280, 33961781, 17145710]

Target: Morf4l2
Identifier: Q6QI89
Protein name: Mortality factor 4-like protein 2